Organism: Solanum lycopersicum
Source: MapMan bin assignment (PLAZA 5.0)

Genes assigned to this bin (2):
- LOC101257624 (uncharacterized LOC101257624)
- LOC101257700 (ribosome-recycling factor, chloroplastic)

MapMan bin: Protein biosynthesis > organelle machinery > translation termination > ribosome recycling factor (RRF)
Identifier: 17.7.5.3
Parent bin: Protein biosynthesis > organelle machinery > translation termination
